One subsystem of 2751154.3 (emmamglass/ProbioticsAndWomensHealth), a genome-scale metabolic model of Solibaculum mannosilyticum: 6 reactions and 9 genes.
The model file names no subsystems; reactions are grouped by the subsystem or pathway that their identifiers have in BiGG, VMH, KEGG or MetaCyc, so a group may be only a fragment of its pathway.
The model names genes by KEGG entries, such as capr:EQM14_05080. These are probably homologs, not this organism's own genes.

1. Adenosine Diphosphate Glucose Pyrophosphorylase, EC 2.7.7.27
   Glucose-1-phosphate + ATP -> ADPglucose + PPi  (cytosol)
   Genes: capr:EQM14_05080 or rbp:B6259_09035

2. 1,4-alpha-D-Glucan:orthophosphate alpha-D-glucosyltransferase, EC 2.4.1.1
   Amylose + Glucose-1-phosphate <-> Starch + Phosphate  (cytosol)
   Genes: ruk:A4V00_13935 or theu:HPC62_18380 or css:Cst_c09790

3. beta-D-Glucose 1-phosphate 1,6-phosphomutase, EC 5.4.2.6
   beta-D-Glucose 1-phosphate <-> beta-D-Glucose 6-phosphate  (cytosol)
   Genes: spir:CWM47_01645

4. Hexokinase, EC 2.7.1.1, 2.7.1.4
   FRUCTOSE + ATP <-> ADP + H+ + 6-O-phosphonato-beta-D-fructofuranose  (cytosol)
   Genes: ssm:Spirs_1594

5. UDP glucuronic epimerase, EC 5.1.3.6
   UDPglucuronate <-> UDPgalacturonate  (cytosol)
   Genes: elim:B2M23_19410

6. Cellobiose:Phosphate Alpha-D-Glucosyltransferase, EC 2.4.1.20
   Glucose-1-phosphate + beta-D-Glucose -> beta-Cellobiose + Phosphate  (cytosol)
   Genes: smeg:C770_GR4pC1165

Subsystem: Starch and sucrose metabolism